Pathway: Propanoate metabolism - Streptomyces pristinaespiralis
KEGG pathway spri00640
Organism: Streptomyces pristinaespiralis (Prokaryotes > Bacteria > Actinomycetota > Streptomyces)
Projected from a reference pathway through KEGG orthologs, so not all of it need apply to this organism.
Class: Metabolism > Carbohydrate metabolism

Propanoyl-CoA metabolism, propanoyl-CoA => succinyl-CoA (module M00741, complete in this genome):
(1) Propanoyl-CoA => (S)-Methylmalonyl-CoA. ATP + Propanoyl-CoA + HCO3- <=> ADP + Orthophosphate + (S)-Methylmalonyl-CoA (R01859, EC 6.4.1.3). Catalysed by acetyl-CoA/propionyl-CoA/long-chain acyl-CoA carboxylase, biotin carboxylase, biotin carboxyl carrier protein: SPRI_0389, SPRI_2955; propionyl-CoA/long-chain acyl-CoA carboxylase carboxyl transferase subunit: SPRI_0392, SPRI_2948; acyl-CoA carboxylase epsilon subunit: SPRI_2949.
(2) (S)-Methylmalonyl-CoA <=> (R)-Methylmalonyl-CoA. (R)-Methylmalonyl-CoA <=> (S)-Methylmalonyl-CoA (R02765, EC 5.1.99.1). Catalysed by methylmalonyl-CoA/ethylmalonyl-CoA epimerase: SPRI_2496.
(3) (R)-Methylmalonyl-CoA <=> Succinyl-CoA (R00833, EC 5.4.99.2). Catalysed by methylmalonyl-CoA mutase: SPRI_6907, SPRI_6908; methylmalonyl-CoA mutase, N-terminal domain: SPRI_0393, SPRI_2998; methylmalonyl-CoA mutase, C-terminal domain: SPRI_0390.

Further reactions:
Propanoyl-CoA <=> Propenoyl-CoA. Propanoyl-CoA + Oxygen <=> Propenoyl-CoA + Hydrogen peroxide (R12356, EC 1.3.3.6). Catalysed by acyl-CoA oxidase: SPRI_0322, SPRI_7031.
Propenoyl-CoA <=> 3-Hydroxypropionyl-CoA. 3-Hydroxypropionyl-CoA <=> Propenoyl-CoA + H2O (R03045, EC 4.2.1.17). Catalysed by enoyl-CoA hydratase: SPRI_2415; 3-hydroxyacyl-CoA dehydrogenase / enoyl-CoA hydratase / 3-hydroxybutyryl-CoA epimerase: SPRI_1036.
3-Oxopropanoate => Acetyl-CoA. 3-Oxopropanoate + CoA + NAD+ <=> Acetyl-CoA + CO2 + NADH + H+ (R00705, EC 1.2.1.18, 1.2.1.27). Catalysed by malonate-semialdehyde dehydrogenase (acetylating) / methylmalonate-semialdehyde dehydrogenase: SPRI_4821.
3-Oxopropanoate => Acetyl-CoA. 3-Oxopropanoate + CoA + NADP+ <=> Acetyl-CoA + CO2 + NADPH + H+ (R00706, EC 1.2.1.18). Catalysed by malonate-semialdehyde dehydrogenase (acetylating) / methylmalonate-semialdehyde dehydrogenase: SPRI_4821.
(Z)-But-2-ene-1,2,3-tricarboxylate <=> (2S,3R)-3-Hydroxybutane-1,2,3-tricarboxylate. (2S,3R)-3-Hydroxybutane-1,2,3-tricarboxylate <=> (Z)-But-2-ene-1,2,3-tricarboxylate + H2O (R04425, EC 4.2.1.99). Catalysed by aconitate hydratase A / 2-methylisocitrate dehydratase: SPRI_1818.
Propanoyl-CoA <=> Propionyladenylate. Propionyladenylate + CoA <=> AMP + Propanoyl-CoA (R00926, EC 6.2.1.1). Catalysed by acetyl-CoA synthetase: SPRI_1579, SPRI_3529.
Propionyladenylate <=> Propanoate. ATP + Propanoate <=> Diphosphate + Propionyladenylate (R01354, EC 6.2.1.1). Catalysed by acetyl-CoA synthetase: SPRI_1579, SPRI_3529.
Propanoate <=> Propanoyl-CoA. ATP + Propanoate + CoA <=> ADP + Orthophosphate + Propanoyl-CoA (R00920, EC 6.2.1.13). Catalysed by acetate---CoA ligase (ADP-forming): SPRI_4258.
Propanoyl phosphate <=> Propanoyl-CoA. Propanoyl-CoA + Orthophosphate <=> Propanoyl phosphate + CoA (R00921, EC 2.3.1.8). Catalysed by phosphate acetyltransferase: SPRI_2466.
Thiamin diphosphate + 2-Oxobutanoate => 2-(alpha-Hydroxypropyl)thiamine diphosphate. 2-Oxobutanoate + Thiamin diphosphate <=> 2-(alpha-Hydroxypropyl)thiamine diphosphate + CO2 (R10996, EC 1.2.4.4). Catalysed by 2-oxoisovalerate dehydrogenase E1 component subunit alpha: SPRI_0191, SPRI_3704, SPRI_3721, SPRI_7162; 2-oxoisovalerate dehydrogenase E1 component subunit beta: SPRI_0190, SPRI_3703, SPRI_3720, SPRI_7163; 2-oxoisovalerate dehydrogenase E1 component: SPRI_0301, SPRI_7052.
2-(alpha-Hydroxypropyl)thiamine diphosphate + Enzyme N6-(lipoyl)lysine <=> Enzyme N6-(S-propyldihydrolipoyl)lysine + Thiamin diphosphate (R10997, EC 1.2.4.4). Catalysed by 2-oxoisovalerate dehydrogenase E1 component subunit alpha: SPRI_0191, SPRI_3704, SPRI_3721, SPRI_7162; 2-oxoisovalerate dehydrogenase E1 component subunit beta: SPRI_0190, SPRI_3703, SPRI_3720, SPRI_7163; 2-oxoisovalerate dehydrogenase E1 component: SPRI_0301, SPRI_7052.
Enzyme N6-(S-propyldihydrolipoyl)lysine => Enzyme N6-(dihydrolipoyl)lysine + Propanoyl-CoA. Propanoyl-CoA + Enzyme N6-(dihydrolipoyl)lysine <=> CoA + Enzyme N6-(S-propyldihydrolipoyl)lysine (R10998, EC 2.3.1.168). Catalysed by 2-oxoisovalerate dehydrogenase E2 component (dihydrolipoyl transacylase): SPRI_3702, SPRI_3719.
Enzyme N6-(dihydrolipoyl)lysine => Enzyme N6-(lipoyl)lysine. Enzyme N6-(dihydrolipoyl)lysine + NAD+ <=> Enzyme N6-(lipoyl)lysine + NADH + H+ (R07618, EC 1.8.1.4). Catalysed by dihydrolipoyl dehydrogenase: SPRI_0819, SPRI_1688, SPRI_5319.
Propanoate <=> Propanoyl phosphate. ATP + Propanoate <=> ADP + Propanoyl phosphate (R01353, EC 2.7.2.1). Catalysed by acetate kinase: SPRI_2467, SPRI_6628.
beta-Alanine <=> 3-Oxopropanoate. beta-Alanine + 2-Oxoglutarate <=> 3-Oxopropanoate + L-Glutamate (R00908, EC 2.6.1.19). Catalysed by 4-aminobutyrate aminotransferase: SPRI_1371; 4-aminobutyrate aminotransferase / (S)-3-amino-2-methylpropionate transaminase / 5-aminovalerate transaminase: SPRI_2209.
Acetyl-CoA => Malonyl-CoA. ATP + Acetyl-CoA + HCO3- <=> ADP + Orthophosphate + Malonyl-CoA (R00742, EC 6.4.1.2). Catalysed by acetyl-CoA carboxylase, biotin carboxylase subunit: SPRI_3474; acetyl-CoA carboxylase biotin carboxyl carrier protein: SPRI_3475; acetyl-CoA/propionyl-CoA/long-chain acyl-CoA carboxylase, biotin carboxylase, biotin carboxyl carrier protein: SPRI_0389, SPRI_2955.
(S)-Methylmalonate semialdehyde => Propanoyl-CoA. (S)-Methylmalonate semialdehyde + CoA + NAD+ <=> Propanoyl-CoA + CO2 + NADH + H+ (R00935, EC 1.2.1.27). Catalysed by malonate-semialdehyde dehydrogenase (acetylating) / methylmalonate-semialdehyde dehydrogenase: SPRI_4821.
Succinate <=> Succinyl-CoA. ATP + Succinate + CoA <=> ADP + Orthophosphate + Succinyl-CoA (R00405, EC 6.2.1.5). Catalysed by succinyl-CoA synthetase alpha subunit: SPRI_1229, SPRI_3080; succinyl-CoA synthetase beta subunit: SPRI_1230, SPRI_3081.

Modules complete in this genome:
Propanoyl-CoA metabolism, propanoyl-CoA => succinyl-CoA (M00741)
